One subsystem of Gut microbiome atlas model msp_1983, a genome-scale metabolic model of unclassified Prevotella (metagenomic species pangenome msp_1983): 12 reactions.
The model file names no subsystems; reactions are grouped by the subsystem or pathway that their identifiers have in BiGG, VMH, KEGG or MetaCyc, so a group may be only a fragment of its pathway.

- NADH + CO2 + 2-Oxobutyrate ⇌ NAD + D-erythro-3-Methylmalate in the cytosol. rxn00735 (EC 1.1.1.85), no gene assigned.
- H2O + Citraconate ⇌ D-erythro-3-Methylmalate in the cytosol. rxn02751, no gene assigned.
- H2O + Acetyl-CoA + 3-Methyl-2-oxobutanoate → CoA + H+ + 2-Isopropylmalate in the cytosol. 3-Carboxy-3-hydroxy-4-methylpentanoate 3-methyl-2-oxobutanoate-lyase (EC 2.3.3.13, 4.1.3.12), no gene assigned.
- 2-Isopropylmalate ⇌ H2O + 2-Isopropylmaleate in the cytosol. 2-Isopropylmalate hydro-lyase (EC 4.2.1.33), no gene assigned.
- 3-Isopropylmalate ⇌ H2O + 2-Isopropylmaleate in the cytosol. 3-Isopropylmalate hydro-lyase (EC 4.2.1.33), no gene assigned.
- NAD + 3-Isopropylmalate ⇌ NADH + H+ + 2-isopropyl-3-oxosuccinate in the cytosol. 3-Isopropylmalate:NAD+ oxidoreductase (EC 1.1.1.85), no gene assigned.
- NADPH + H+ + 2-Oxo-3-hydroxyisovalerate → NADP + 2,3-Dihydroxy-isovalerate in the cytosol. (R)-2,3-Dihydroxy-3-methylbutanoate:NADP+ oxidoreductase (EC 1.1.1.86), no gene assigned.
- H2O + Pyruvate + Acetyl-CoA → CoA + H+ + D-Citramalate in the cytosol. rxn05109 (EC 2.3.3.-, 2.3.1.182), no gene assigned.
- D-Citramalate ⇌ H2O + Citraconate in the cytosol. (R)-2-Methylmalate hydro-lyase (EC 4.2.1.35), no gene assigned.
- Pyruvate + H+ + 2-Oxobutyrate → CO2 + 2-Aceto-2-hydroxybutanoate in the cytosol. 2-aceto-2-hydroxybutanoate synthase (EC 4.1.3.18), no gene assigned.
- 2-Aceto-2-hydroxybutanoate ⇌ (R)-3-Hydroxy-3-methyl-2-oxopentanoate in the cytosol. (S)-2-Aceto-2-hydroxybutanoate:NADP+ oxidoreductase (isomerizing) (EC 1.1.1.86, 5.4.99.3), no gene assigned.
- NADPH + H+ + (R)-3-Hydroxy-3-methyl-2-oxopentanoate → NADP + 2,3-Dihydroxy-3-methylvalerate in the cytosol. (R)-2,3-Dihydroxy-3-methylpentanoate:NADP+ oxidoreductase (EC 1.1.1.86), no gene assigned.

Subsystem: Valine, leucine and isoleucine biosynthesis